Urea cycle in Cotesia congregata

Class: Nitrogen metabolism. Proteins placed by automatic annotation (unreviewed entries).

Sub-pathway: L-ornithine and urea from L-arginine
Step 1 of 1: arginase (EC 3.5.3.1). Genes: HICCMSTLAB_LOCUS10670 (A0A8J2HHX6)
  L-arginine + H2O = urea + L-ornithine [RHEA:20569]
